# Lipid metabolism > fatty acid biosynthesis > endoplasmic reticulum-localized fatty acid elongase (FAE) system > fatty acid elongation complex > enoyl-CoA reductase (ECR)

Organism: Beta vulgaris
Source: MapMan bin assignment (PLAZA 5.0)

Genes assigned to this bin (1):
- EL10Ac2g04754

Identifier: 5.1.6.1.3
Parent bin: Lipid metabolism > fatty acid biosynthesis > endoplasmic reticulum-localized fatty acid elongase (FAE) system > fatty acid elongation complex
